L-lysine degradation via saccharopine pathway in Coraliomargarita sinensis

Class: Amino-acid degradation. Proteins placed by automatic annotation (unreviewed entries).

Sub-pathway: glutaryl-CoA from L-lysine
Step 6 of 6: dihydrolipoyllysine-residue succinyltransferase (EC 2.3.1.61). Genes: DDZ13_07945 (A0A317ZM37)
  N(6)-[(R)-dihydrolipoyl]-L-lysyl-[protein] + succinyl-CoA = N(6)-[(R)-S(8)-succinyldihydrolipoyl]-L-lysyl-[protein] + CoA [RHEA:15213]
